# Nicotinate and nicotinamide metabolism - Metamycoplasma hominis ATCC 23114
KEGG pathway mho00760
Organism: Metamycoplasma hominis ATCC 23114 (Prokaryotes > Bacteria > Mycoplasmatota > Metamycoplasma)
Derived from the reference map by orthology, which does not show that the pathway is active here.
Class: Metabolism > Metabolism of cofactors and vitamins

Reactions:
* Nicotinate D-ribonucleotide <=> Deamino-NAD+. ATP + Nicotinate D-ribonucleotide <=> Diphosphate + Deamino-NAD+ (R03005, EC 2.7.7.18). Catalysed by nicotinate-nucleotide adenylyltransferase: MHO_1260.
* Deamino-NAD+ => NAD+. ATP + Deamino-NAD+ + Ammonia <=> AMP + Diphosphate + NAD+ (R00189, EC 6.3.1.5). Catalysed by NAD+ synthase: nadE (MHO_1800).
* Nicotinate D-ribonucleotide <=> Nicotinate. Nicotinate D-ribonucleotide + Diphosphate + ADP + Orthophosphate <=> Nicotinate + 5-Phospho-alpha-D-ribose 1-diphosphate + ATP + H2O + H+ (R01724, EC 6.3.4.21). Catalysed by nicotinate phosphoribosyltransferase: MHO_5340.
* Nicotinate D-ribonucleoside <=> Nicotinate. Nicotinate D-ribonucleoside + Orthophosphate <=> Nicotinate + alpha-D-Ribose 1-phosphate + H+ (R02295, EC 2.4.2.1). Catalysed by purine-nucleoside phosphorylase: deoD (MHO_3350).
* Nicotinamide D-ribonucleotide <=> NAD+. ATP + Nicotinamide D-ribonucleotide <=> Diphosphate + NAD+ (R00137, EC 2.7.7.18). Catalysed by nicotinate-nucleotide adenylyltransferase: MHO_1260.
* Nicotinamide-beta-riboside <=> Nicotinamide. Nicotinamide-beta-riboside + Orthophosphate <=> Nicotinamide + alpha-D-Ribose 1-phosphate (R02294, EC 2.4.2.1). Catalysed by purine-nucleoside phosphorylase: deoD.
